MapMan bin: Protein modification > phosphorylation > TKL protein kinase superfamily > protein kinase (CrlRLK1)
Species: Quercus lobata
Database: MapMan bin assignment (PLAZA 5.0)
Identifier: 18.4.1.16
Parent bin: Protein modification > phosphorylation > TKL protein kinase superfamily

Genes assigned to this bin (57):
LOC115976365, QL10p061732, LOC115958582, LOC115968521, LOC115987347, QL11p045258, LOC115963518, LOC115972814, LOC115990848, LOC115983929, LOC115976267, LOC115976245, LOC115972811, LOC115963939, LOC115957814, QL07p031854, QL02p056492, LOC115989324, THE1, LOC115960324, LOC115986657, LOC115986169, QL03p027462, QL08p044768, LOC115967280,
LOC115993971, LOC115972821, LOC115954896, LOC115976269, QL93p0053_0440, QL03p027313, LOC115954067, HERK2, LOC115967730, QL10p061764, LOC115957501, LOC115952489, FER, LOC115986148, LOC115972812, QL03p012700, LOC115963217, LOC115976268, QL04p094738, HERK1, LOC115990865, LOC115976271, LOC115951303, QL08p036835, LOC115986656,
QL05p087243, LOC115986142, LOC115994013, LOC115992555, LOC115957813, QL03p020650, LOC115972808
